L-arginine degradation via ADI pathway in Saccharopolyspora hordei

Class: Amino-acid degradation. Proteins placed by automatic annotation (unreviewed entries).

Sub-pathway: carbamoyl phosphate from L-arginine
Step 1 of 2: arginine deiminase (EC 3.5.3.6). Genes: arcA (HNR68_000565, A0A853ACU5)
  L-arginine + H2O = L-citrulline + NH4(+) [RHEA:19597]
